A KEGG organism pathway
Organism: Entomomonas moraniae (Prokaryotes > Bacteria > other Gammaproteobacteria > Entomomonas)
Projected from a reference pathway through KEGG orthologs, so not all of it need apply to this organism.

[Reactions]
- 1-Acyl-sn-glycerol 3-phosphate => Phosphatidate. Phosphatidate + CoA <=> 1-Acyl-sn-glycerol 3-phosphate + Acyl-CoA (R02241, EC 2.3.1.51). Catalysed by 1-acyl-sn-glycerol-3-phosphate acyltransferase: DM558_03840, DM558_15485.
- Glycerol => sn-Glycerol 3-phosphate. ATP + Glycerol <=> ADP + sn-Glycerol 3-phosphate (R00847, EC 2.7.1.30). Catalysed by glycerol kinase: glpK (DM558_03815).
- Acyl phosphate + sn-Glycerol 3-phosphate => 1-Acyl-sn-glycerol 3-phosphate. Acyl phosphate + sn-Glycerol 3-phosphate <=> 1-Acyl-sn-glycerol 3-phosphate + Orthophosphate (R12241, EC 2.3.1.275). Catalysed by acyl phosphate:glycerol-3-phosphate acyltransferase: plsY (DM558_01655).
- 1,2-Diacyl-sn-glycerol => Phosphatidate. ATP + 1,2-Diacyl-sn-glycerol <=> ADP + Phosphatidate (R02240, EC 2.7.1.107). Catalysed by diacylglycerol kinase (ATP): DM558_03200.
- Glycerol <=> Glycerone. Glycerol + NAD+ <=> Glycerone + NADH + H+ (R01034, EC 1.1.1.6). Catalysed by glycerol dehydrogenase: DM558_01865, DM558_07845.
- D-Glyceraldehyde <=> D-Glycerate. D-Glyceraldehyde + NAD+ + H2O <=> D-Glycerate + NADH + H+ (R01752, EC 1.2.1.3). Catalysed by aldehyde dehydrogenase (NAD+): DM558_12915.
- D-Glycerate => 2-Phospho-D-glycerate. D-Glycerate + ATP <=> 2-Phospho-D-glycerate + ADP (R08572, EC 2.7.1.165). Catalysed by glycerate 2-kinase: DM558_10530.
- Glycerol <=> D-Glyceraldehyde. Glycerol + NADP+ <=> D-Glyceraldehyde + NADPH + H+ (R01041, EC 1.1.1.2). Catalysed by alcohol dehydrogenase (NADP+): DM558_05355.
- Acyl-[acyl-carrier protein] => Acyl phosphate. Acyl-[acyl-carrier protein] + Orthophosphate <=> Acyl phosphate + Acyl-carrier protein (R12240, EC 2.3.1.274). Catalysed by phosphate acyltransferase: plsX (DM558_06970).

Name of this pathway: Glycerolipid metabolism - Entomomonas moraniae
KEGG pathway emo00561
Class: Metabolism > Lipid metabolism
